Target: BTBD1
Organism: Homo sapiens
Evidence: text mining, prediction, high-throughput screens or automatic expansion of pathway diagrams; not curated as such by hand
Identifier: Q9H0C5
Protein name: BTB/POZ domain-containing protein 1

Text-mined or predicted regulation:
1. Transcription factors without a cited paper, each regulates transcription of BTBD1: CTCF, E2F1, E2F4, EGR1, ESR1, ETS1, FOS, FOXP1, SPI1 [PAZAR, DoRothEA confidence D]; STAT1 [ARACNe-GTEx, HOCOMOCO, JASPAR, PAZAR, DoRothEA confidence B]; TFAP2A [ENCODE-proximal]; TFAP2C [ENCODE-proximal, HOCOMOCO, JASPAR, PAZAR, DoRothEA confidence C]